Organism: Punica granatum
Source: MapMan bin assignment (PLAZA 5.0)

Genes assigned to this bin (2):
- PGR042G2127
- PGR031G3281

MapMan bin: RNA processing > pre-mRNA splicing > U2-type-intron-specific major spliceosome > U1 small nuclear ribonucleoprotein particle (snRNP) > accessory protein activities > pre-mRNA-processing protein (PRP40A/B)
Identifier: 16.2.1.1.5.4
Parent bin: RNA processing > pre-mRNA splicing > U2-type-intron-specific major spliceosome > U1 small nuclear ribonucleoprotein particle (snRNP) > accessory protein activities
